MapMan bin: Multi-process regulation > Programmed Cell Death (PCD) system > LSD-interacting PCD regulatory protein (GILP)
Species: Zoysia japonica ssp. nagirizaki
Database: MapMan bin assignment (PLAZA 5.0)
Identifier: 27.2.2
Parent bin: Multi-process regulation > Programmed Cell Death (PCD) system

Genes assigned to this bin (1):
- Zjn_sc00017.1.g04740.1.sm.mkhc
